Organism: Rhodococcus (subgen. Prescottella) agglutinans. Proteins placed by automatic annotation (unreviewed entries).

Sub-pathway: sirohydrochlorin from precorrin-2
Step 1 of 1: precorrin-2 dehydrogenase (EC 1.3.1.76). Genes: cobA (EGT67_10220, A0A3S3BF16)
  precorrin-2 + NAD(+) = sirohydrochlorin + NADH + 2 H(+) [RHEA:15613]

Pathway: siroheme biosynthesis (porphyrin-containing compound metabolism) in Rhodococcus (subgen. Prescottella) agglutinans.
